Target: OXTR
Organism: Homo sapiens
Evidence: text mining, prediction, high-throughput screens or automatic expansion of pathway diagrams; not curated as such by hand
Identifier: P30559
Protein name: Oxytocin receptor

Text-mined or predicted regulation:
- PRKD1 (Serine/threonine-protein kinase D1) acts on OXTR [Sparser; PMID 35104164]
- CEBPG (CCAAT/enhancer-binding protein gamma) induces transcription of OXTR [ExTRI; PMID 15494465, 16569740]
- TBPL1 (TATA box-binding protein-like 1) induces transcription of OXTR [ExTRI; PMID 11694763]
- THRA (Thyroid hormone receptor alpha) induces transcription of OXTR [ExTRI, GEREDB; PMID 11694763]
- Transcription factors without a cited paper, each regulates transcription of OXTR: CTCF [ENCODE-proximal, PAZAR, DoRothEA confidence D]; E2F1, STAT3, TFAP2A [RegNetwork, TRED, DoRothEA confidence D]; EGR1, FOXA1, FOXP1, GATA2, TFAP2C [PAZAR, DoRothEA confidence D]; EP300 [ENCODE-distal]; MBD2, SMAD4 [ReMap, DoRothEA confidence D]
- Phosphorylation at Ser261 by PRKD1 [Sparser; PMID 35104164]